# Protein modification > glycosylation

Organism: Cucumis sativus L.
Source: MapMan bin assignment (PLAZA 5.0)

Protein modification > glycosylation > N-linked glycosylation (47):
CsaV3_1G007490, CsaV3_1G013400, CsaV3_1G015830, CsaV3_1G024100, CsaV3_1G039140, CsaV3_2G009420, CsaV3_2G014400, CsaV3_2G019750, CsaV3_2G036400, CsaV3_3G001340, CsaV3_3G001440, CsaV3_3G001520, CsaV3_3G018500, CsaV3_3G020610, CsaV3_3G032600, CsaV3_3G041960, CsaV3_4G004040, CsaV3_4G008070, CsaV3_4G017580, CsaV3_4G024980, CsaV3_4G027630, CsaV3_4G033140, CsaV3_4G037210, CsaV3_5G006710, CsaV3_5G008030,
CsaV3_5G010300, CsaV3_5G023450, CsaV3_5G026660, CsaV3_5G030370, CsaV3_5G032750, CsaV3_5G036240, CsaV3_6G004710, CsaV3_6G006460, CsaV3_6G006720, CsaV3_6G016250, CsaV3_6G031390, CsaV3_6G049210, CsaV3_7G000470, CsaV3_7G001910, CsaV3_7G002510, CsaV3_7G008560, CsaV3_7G010060, CsaV3_7G018720, CsaV3_7G029100, CsaV3_7G033750, CsaV3_UNG055460, CsaV3_UNG055470

Protein modification > glycosylation > O-linked glycosylation (14):
CsaV3_1G008060 CsaV3_1G045020 CsaV3_1G046490 CsaV3_2G032210 CsaV3_2G032270 CsaV3_3G044930 CsaV3_4G027890 CsaV3_5G000790 CsaV3_5G032120 CsaV3_6G035870 CsaV3_6G038980 CsaV3_6G040850 CsaV3_6G052080 CsaV3_7G023280

Protein modification > glycosylation > C-linked glycosylation (1):
- CsaV3_5G033150

Identifier: 18.1
Parent bin: Protein modification
Child terms with annotated genes: Protein modification > glycosylation > N-linked glycosylation (47); Protein modification > glycosylation > O-linked glycosylation (14); Protein modification > glycosylation > C-linked glycosylation (1)
